L-serine biosynthesis in Gossypium aridum

Class: Amino-acid biosynthesis. Proteins placed by automatic annotation (unreviewed entries).

Sub-pathway: L-serine from 3-phospho-D-glycerate
Step 1 of 3: phosphoglycerate dehydrogenase (EC 1.1.1.95). Genes: Goari_005832 (A0A7J8XL29), Goari_003842 (A0A7J8Y2D8), Goari_000373 (A0A7J8YGG2)
  (2R)-3-phosphoglycerate + NAD(+) = 3-phosphooxypyruvate + NADH + H(+) [RHEA:12641]
Step 2 of 3: phosphoserine transaminase (EC 2.6.1.52). Genes: Goari_016679 (A0A7J8WKI9)
  O-phospho-L-serine + 2-oxoglutarate = 3-phosphooxypyruvate + L-glutamate [RHEA:14329]
  4-(phosphooxy)-L-threonine + 2-oxoglutarate = (R)-3-hydroxy-2-oxo-4-phosphooxybutanoate + L-glutamate [RHEA:16573]
Step 3 of 3: phosphoserine phosphatase (EC 3.1.3.3). Genes: Goari_015904 (A0A7J8WGW8)
  O-phospho-L-serine + H2O = L-serine + phosphate [RHEA:21208]
